# Ism1
Organism: Mus musculus (translated from human by orthology)
Evidence: text mining, prediction, high-throughput screens or automatic expansion of pathway diagrams; not curated as such by hand
Identifier: V9GXR4

Text-mined or predicted regulation:
Transcription factors without a cited paper, each regulates transcription of Ism1: Cebpa, Ctcf, Egr1, Esr1, Ets1, Foxa1, Gata2, Hnf4a, Mitf, Prdm14, Runx1, Stat1, Tal1, Tfap2c [PAZAR, DoRothEA confidence D]; Pcgf2 [ReMap, DoRothEA confidence D]